A KEGG organism pathway
Organism: Anaeromyxobacter oryzae (Prokaryotes > Bacteria > Myxococcota > Anaeromyxobacter)
Genes are placed on KEGG's reference pathway by orthology. The organism may not use every step.

[Reaction sequence 1]
1. Acetyl-[acyl-carrier protein] + Malonyl-[acyl-carrier protein] => Acetoacetyl-[acp]. Acetyl-[acyl-carrier protein] + Malonyl-[acyl-carrier protein] <=> Acetoacetyl-[acp] + CO2 + Acyl-carrier protein (R04355, EC 2.3.1.179). Catalysed by 3-oxoacyl-[acyl-carrier-protein] synthase II: fabF-2 (AMOR_48700).
2. Acetoacetyl-[acp] <=> (3R)-3-Hydroxybutanoyl-[acyl-carrier protein]. (3R)-3-Hydroxybutanoyl-[acyl-carrier protein] + NADP+ <=> Acetoacetyl-[acp] + NADPH + H+ (R04533, EC 1.1.1.100). Catalysed by 3-oxoacyl-[acyl-carrier protein] reductase: AMOR_51080, AMOR_02330, AMOR_21510, speA_1 (AMOR_23920), AMOR_41260, AMOR_48510, fabG_2 (AMOR_48680).
3. (3R)-3-Hydroxybutanoyl-[acyl-carrier protein] <=> But-2-enoyl-[acyl-carrier protein]. (3R)-3-Hydroxybutanoyl-[acyl-carrier protein] <=> But-2-enoyl-[acyl-carrier protein] + H2O (R04428, EC 4.2.1.59). Catalysed by 3-hydroxyacyl-[acyl-carrier-protein] dehydratase: fabZ (AMOR_10450).
4. But-2-enoyl-[acyl-carrier protein] <=> Butyryl-[acp]. Butyryl-[acp] + NAD+ <=> But-2-enoyl-[acyl-carrier protein] + NADH + H+ (R04429, EC 1.3.1.9). Catalysed by enoyl-[acyl-carrier protein] reductase I: AMOR_11920. Alternatively: Butyryl-[acp] + NADP+ <=> But-2-enoyl-[acyl-carrier protein] + NADPH + H+ (R04430, EC 1.3.1.10). Catalysed by enoyl-[acyl-carrier protein] reductase I: AMOR_11920.
5. Butyryl-[acp] + Malonyl-[acyl-carrier protein] => 3-Oxohexanoyl-[acp]. Butyryl-[acp] + Malonyl-[acyl-carrier protein] <=> 3-Oxohexanoyl-[acp] + CO2 + Acyl-carrier protein (R04952, EC 2.3.1.179). Catalysed by 3-oxoacyl-[acyl-carrier-protein] synthase II: fabF-2.
6. 3-Oxohexanoyl-[acp] <=> (3R)-3-Hydroxyhexanoyl-[acyl-carrier protein]. (3R)-3-Hydroxyhexanoyl-[acyl-carrier protein] + NADP+ <=> 3-Oxohexanoyl-[acp] + NADPH + H+ (R04953, EC 1.1.1.100). Catalysed by 3-oxoacyl-[acyl-carrier protein] reductase: AMOR_51080, AMOR_02330, AMOR_21510, speA_1, AMOR_41260, AMOR_48510, fabG_2.
7. (3R)-3-Hydroxyhexanoyl-[acyl-carrier protein] <=> trans-Hex-2-enoyl-[acp]. (3R)-3-Hydroxyhexanoyl-[acyl-carrier protein] <=> trans-Hex-2-enoyl-[acp] + H2O (R04954, EC 4.2.1.59). Catalysed by 3-hydroxyacyl-[acyl-carrier-protein] dehydratase: fabZ.
8. trans-Hex-2-enoyl-[acp] <=> Hexanoyl-[acp]. Hexanoyl-[acp] + NAD+ <=> trans-Hex-2-enoyl-[acp] + NADH + H+ (R04955, EC 1.3.1.9). Catalysed by enoyl-[acyl-carrier protein] reductase I: AMOR_11920. Alternatively: Hexanoyl-[acp] + NADP+ <=> trans-Hex-2-enoyl-[acp] + NADPH + H+ (R04956, EC 1.3.1.10). Catalysed by enoyl-[acyl-carrier protein] reductase I: AMOR_11920.
9. Hexanoyl-[acp] + Malonyl-[acyl-carrier protein] => 3-Oxooctanoyl-[acp]. Hexanoyl-[acp] + Malonyl-[acyl-carrier protein] <=> 3-Oxooctanoyl-[acp] + CO2 + Acyl-carrier protein (R04957, EC 2.3.1.179). Catalysed by 3-oxoacyl-[acyl-carrier-protein] synthase II: fabF-2.
10. 3-Oxooctanoyl-[acp] <=> (3R)-3-Hydroxyoctanoyl-[acyl-carrier protein]. (3R)-3-Hydroxyoctanoyl-[acyl-carrier protein] + NADP+ <=> 3-Oxooctanoyl-[acp] + NADPH + H+ (R04536, EC 1.1.1.100). Catalysed by 3-oxoacyl-[acyl-carrier protein] reductase: AMOR_51080, AMOR_02330, AMOR_21510, speA_1, AMOR_41260, AMOR_48510, fabG_2.
11. (3R)-3-Hydroxyoctanoyl-[acyl-carrier protein] <=> trans-Oct-2-enoyl-[acp]. (3R)-3-Hydroxyoctanoyl-[acyl-carrier protein] <=> trans-Oct-2-enoyl-[acp] + H2O (R04537, EC 4.2.1.59). Catalysed by 3-hydroxyacyl-[acyl-carrier-protein] dehydratase: fabZ.
12. trans-Oct-2-enoyl-[acp] <=> Octanoyl-[acp]. Octanoyl-[acp] + NAD+ <=> trans-Oct-2-enoyl-[acp] + NADH + H+ (R04958, EC 1.3.1.9). Catalysed by enoyl-[acyl-carrier protein] reductase I: AMOR_11920. Alternatively: Octanoyl-[acp] + NADP+ <=> trans-Oct-2-enoyl-[acp] + NADPH + H+ (R04959, EC 1.3.1.10). Catalysed by enoyl-[acyl-carrier protein] reductase I: AMOR_11920.
13. Octanoyl-[acp] + Malonyl-[acyl-carrier protein] => 3-Oxodecanoyl-[acp]. Octanoyl-[acp] + Malonyl-[acyl-carrier protein] <=> 3-Oxodecanoyl-[acp] + CO2 + Acyl-carrier protein (R04960, EC 2.3.1.179). Catalysed by 3-oxoacyl-[acyl-carrier-protein] synthase II: fabF-2.
14. 3-Oxodecanoyl-[acp] <=> (3R)-3-Hydroxydecanoyl-[acyl-carrier protein]. (3R)-3-Hydroxydecanoyl-[acyl-carrier protein] + NADP+ <=> 3-Oxodecanoyl-[acp] + NADPH (R04534, EC 1.1.1.100). Catalysed by 3-oxoacyl-[acyl-carrier protein] reductase: AMOR_51080, AMOR_02330, AMOR_21510, speA_1, AMOR_41260, AMOR_48510, fabG_2.
15. (3R)-3-Hydroxydecanoyl-[acyl-carrier protein] <=> trans-Dec-2-enoyl-[acp]. (3R)-3-Hydroxydecanoyl-[acyl-carrier protein] <=> trans-Dec-2-enoyl-[acp] + H2O (R04535, EC 4.2.1.59). Catalysed by 3-hydroxyacyl-[acyl-carrier-protein] dehydratase: fabZ.
16. trans-Dec-2-enoyl-[acp] <=> Decanoyl-[acp]. Decanoyl-[acp] + NAD+ <=> trans-Dec-2-enoyl-[acp] + NADH + H+ (R04961, EC 1.3.1.9). Catalysed by enoyl-[acyl-carrier protein] reductase I: AMOR_11920. Alternatively: Decanoyl-[acp] + NADP+ <=> trans-Dec-2-enoyl-[acp] + NADPH + H+ (R04962, EC 1.3.1.10). Catalysed by enoyl-[acyl-carrier protein] reductase I: AMOR_11920.
17. Decanoyl-[acp] + Malonyl-[acyl-carrier protein] => 3-Oxododecanoyl-[acp]. Decanoyl-[acp] + Malonyl-[acyl-carrier protein] <=> 3-Oxododecanoyl-[acp] + CO2 + Acyl-carrier protein (R04963, EC 2.3.1.179). Catalysed by 3-oxoacyl-[acyl-carrier-protein] synthase II: fabF-2.
18. 3-Oxododecanoyl-[acp] <=> (3R)-3-Hydroxydodecanoyl-[acyl-carrier protein]. (3R)-3-Hydroxydodecanoyl-[acyl-carrier protein] + NADP+ <=> 3-Oxododecanoyl-[acp] + NADPH + H+ (R04964, EC 1.1.1.100). Catalysed by 3-oxoacyl-[acyl-carrier protein] reductase: AMOR_51080, AMOR_02330, AMOR_21510, speA_1, AMOR_41260, AMOR_48510, fabG_2.
19. (3R)-3-Hydroxydodecanoyl-[acyl-carrier protein] <=> trans-Dodec-2-enoyl-[acp]. (3R)-3-Hydroxydodecanoyl-[acyl-carrier protein] <=> trans-Dodec-2-enoyl-[acp] + H2O (R04965, EC 4.2.1.59). Catalysed by 3-hydroxyacyl-[acyl-carrier-protein] dehydratase: fabZ.
20. trans-Dodec-2-enoyl-[acp] <=> Dodecanoyl-[acyl-carrier protein]. Dodecanoyl-[acyl-carrier protein] + NAD+ <=> trans-Dodec-2-enoyl-[acp] + NADH + H+ (R04724, EC 1.3.1.9). Catalysed by enoyl-[acyl-carrier protein] reductase I: AMOR_11920. Alternatively: Dodecanoyl-[acyl-carrier protein] + NADP+ <=> trans-Dodec-2-enoyl-[acp] + NADPH + H+ (R04725, EC 1.3.1.10). Catalysed by enoyl-[acyl-carrier protein] reductase I: AMOR_11920.
21. Dodecanoyl-[acyl-carrier protein] + Malonyl-[acyl-carrier protein] => 3-Oxotetradecanoyl-[acp]. Dodecanoyl-[acyl-carrier protein] + Malonyl-[acyl-carrier protein] <=> 3-Oxotetradecanoyl-[acp] + CO2 + Acyl-carrier protein (R04726, EC 2.3.1.179). Catalysed by 3-oxoacyl-[acyl-carrier-protein] synthase II: fabF-2.
22. 3-Oxotetradecanoyl-[acp] <=> (3R)-3-Hydroxytetradecanoyl-[acyl-carrier protein]. (3R)-3-Hydroxytetradecanoyl-[acyl-carrier protein] + NADP+ <=> 3-Oxotetradecanoyl-[acp] + NADPH + H+ (R04566, EC 1.1.1.100). Catalysed by 3-oxoacyl-[acyl-carrier protein] reductase: AMOR_51080, AMOR_02330, AMOR_21510, speA_1, AMOR_41260, AMOR_48510, fabG_2.
23. (3R)-3-Hydroxytetradecanoyl-[acyl-carrier protein] <=> trans-Tetradec-2-enoyl-[acp]. (3R)-3-Hydroxytetradecanoyl-[acyl-carrier protein] <=> trans-Tetradec-2-enoyl-[acp] + H2O (R04568, EC 4.2.1.59). Catalysed by 3-hydroxyacyl-[acyl-carrier-protein] dehydratase: fabZ.
24. trans-Tetradec-2-enoyl-[acp] <=> Tetradecanoyl-[acp]. Tetradecanoyl-[acp] + NAD+ <=> trans-Tetradec-2-enoyl-[acp] + NADH + H+ (R04966, EC 1.3.1.9). Catalysed by enoyl-[acyl-carrier protein] reductase I: AMOR_11920. Alternatively: Tetradecanoyl-[acp] + NADP+ <=> trans-Tetradec-2-enoyl-[acp] + NADPH + H+ (R04967, EC 1.3.1.10). Catalysed by enoyl-[acyl-carrier protein] reductase I: AMOR_11920.
25. Tetradecanoyl-[acp] + Malonyl-[acyl-carrier protein] => 3-Oxohexadecanoyl-[acp]. Tetradecanoyl-[acp] + Malonyl-[acyl-carrier protein] <=> 3-Oxohexadecanoyl-[acp] + CO2 + Acyl-carrier protein (R04968, EC 2.3.1.179). Catalysed by 3-oxoacyl-[acyl-carrier-protein] synthase II: fabF-2.
26. 3-Oxohexadecanoyl-[acp] <=> (3R)-3-Hydroxypalmitoyl-[acyl-carrier protein]. (3R)-3-Hydroxypalmitoyl-[acyl-carrier protein] + NADP+ <=> 3-Oxohexadecanoyl-[acp] + NADPH + H+ (R04543, EC 1.1.1.100). Catalysed by 3-oxoacyl-[acyl-carrier protein] reductase: AMOR_51080, AMOR_02330, AMOR_21510, speA_1, AMOR_41260, AMOR_48510, fabG_2.
27. (3R)-3-Hydroxypalmitoyl-[acyl-carrier protein] <=> trans-Hexadec-2-enoyl-[acp]. (3R)-3-Hydroxypalmitoyl-[acyl-carrier protein] <=> trans-Hexadec-2-enoyl-[acp] + H2O (R04544, EC 4.2.1.59). Catalysed by 3-hydroxyacyl-[acyl-carrier-protein] dehydratase: fabZ.
28. trans-Hexadec-2-enoyl-[acp] <=> Hexadecanoyl-[acp]. Hexadecanoyl-[acp] + NAD+ <=> trans-Hexadec-2-enoyl-[acp] + NADH + H+ (R04969, EC 1.3.1.9). Catalysed by enoyl-[acyl-carrier protein] reductase I: AMOR_11920. Alternatively: Hexadecanoyl-[acp] + NADP+ <=> trans-Hexadec-2-enoyl-[acp] + NADPH + H+ (R04970, EC 1.3.1.10). Catalysed by enoyl-[acyl-carrier protein] reductase I: AMOR_11920.

[Reaction sequence 2 (genes listed for only part of it)]
1. Acetyl-CoA <=> Malonyl-CoA. ATP + Acetyl-CoA + HCO3- <=> ADP + Orthophosphate + Malonyl-CoA (R00742, EC 6.4.1.2). Catalysed by acetyl-CoA carboxylase, biotin carboxylase subunit: accC_1 (AMOR_28360), accC_2 (AMOR_33020); acetyl-CoA carboxylase carboxyl transferase subunit alpha: accA (AMOR_53620); acetyl-CoA carboxylase carboxyl transferase subunit beta: accD (AMOR_51610); acetyl-CoA carboxylase biotin carboxyl carrier protein: AMOR_33010.
2. Malonyl-CoA => Malonyl-[acyl-carrier protein]. Malonyl-CoA + Acyl-carrier protein <=> CoA + Malonyl-[acyl-carrier protein] (R01626, EC 2.3.1.39). Catalysed by [acyl-carrier-protein] S-malonyltransferase: mdcH (AMOR_44970), fabD-2 (AMOR_48670).
3. From the substrate of step 1: Acetyl-CoA => Acetyl-[acyl-carrier protein]. Reaction R01624. No gene is listed for this step.
4. Acetyl-[acyl-carrier protein] + Malonyl-[acyl-carrier protein] => Acetoacetyl-[acp]. Reaction R04355 (fabF-2), as in step 1 of reaction sequence 1.
  Alternative to steps 3-4: Acetyl-CoA + Malonyl-[acyl-carrier protein] => Acetoacetyl-[acp]. Acetyl-CoA + Malonyl-[acyl-carrier protein] <=> Acetoacetyl-[acp] + CoA + CO2 (R10707, EC 2.3.1.180). Catalysed by 3-oxoacyl-[acyl-carrier-protein] synthase III: fabH2 (AMOR_25170), fabH-2 (AMOR_48660).

[Further reactions]
  Hexadecanoic acid => Palmitoyl-CoA. ATP + Hexadecanoic acid + CoA <=> AMP + Palmitoyl-CoA + Diphosphate (R01280, EC 6.2.1.3). Catalysed by long-chain-fatty-acid---CoA ligase: AMOR_04950, AMOR_05620, AMOR_20570, AMOR_36480, AMOR_46350.
  Acyl-[acyl-carrier protein] + Malonyl-[acyl-carrier protein] => 3-Oxoacyl-[acyl-carrier protein]. Acyl-[acyl-carrier protein] + Malonyl-[acyl-carrier protein] <=> 3-Oxoacyl-[acyl-carrier protein] + CO2 + Acyl-carrier protein (R02768, EC 2.3.1.179). Catalysed by 3-oxoacyl-[acyl-carrier-protein] synthase II: fabF-2.
  3-Oxoacyl-[acyl-carrier protein] <=> (3R)-3-Hydroxyacyl-[acyl-carrier protein]. (3R)-3-Hydroxyacyl-[acyl-carrier protein] + NADP+ <=> 3-Oxoacyl-[acyl-carrier protein] + NADPH + H+ (R02767, EC 1.1.1.100). Catalysed by 3-oxoacyl-[acyl-carrier protein] reductase: AMOR_51080, AMOR_02330, AMOR_21510, speA_1, AMOR_41260, AMOR_48510, fabG_2.
  (3R)-3-Hydroxyacyl-[acyl-carrier protein] <=> trans-2,3-Dehydroacyl-[acyl-carrier protein]. (3R)-3-Hydroxyacyl-[acyl-carrier protein] <=> trans-2,3-Dehydroacyl-[acyl-carrier protein] + H2O (R10208, EC 4.2.1.59). Catalysed by 3-hydroxyacyl-[acyl-carrier-protein] dehydratase: fabZ.
  trans-2,3-Dehydroacyl-[acyl-carrier protein] <=> Acyl-[acyl-carrier protein]. Acyl-[acyl-carrier protein] + NAD+ <=> trans-2,3-Dehydroacyl-[acyl-carrier protein] + NADH + H+ (R01403, EC 1.3.1.9). Catalysed by enoyl-[acyl-carrier protein] reductase I: AMOR_11920.
  trans-2,3-Dehydroacyl-[acyl-carrier protein] <=> Acyl-[acyl-carrier protein]. Acyl-[acyl-carrier protein] + NADP+ <=> trans-2,3-Dehydroacyl-[acyl-carrier protein] + NADPH + H+ (R01404, EC 1.3.1.10). Catalysed by enoyl-[acyl-carrier protein] reductase I: AMOR_11920.
  Hexadecanoyl-[acp] + Malonyl-[acyl-carrier protein] => 3-Oxostearoyl-[acp]. Hexadecanoyl-[acp] + Malonyl-[acyl-carrier protein] <=> 3-Oxostearoyl-[acp] + Acyl-carrier protein + CO2 (R07762, EC 2.3.1.179). Catalysed by 3-oxoacyl-[acyl-carrier-protein] synthase II: fabF-2.
  3-Oxostearoyl-[acp] <=> (3R)-3-Hydroxyoctadecanoyl-[acyl-carrier protein]. 3-Oxostearoyl-[acp] + NADPH + H+ <=> (3R)-3-Hydroxyoctadecanoyl-[acyl-carrier protein] + NADP+ (R07763, EC 1.1.1.100). Catalysed by 3-oxoacyl-[acyl-carrier protein] reductase: AMOR_51080, AMOR_02330, AMOR_21510, speA_1, AMOR_41260, AMOR_48510, fabG_2.
  (3R)-3-Hydroxyoctadecanoyl-[acyl-carrier protein] <=> (2E)-Octadecenoyl-[acp]. (3R)-3-Hydroxyoctadecanoyl-[acyl-carrier protein] <=> (2E)-Octadecenoyl-[acp] + H2O (R07764, EC 2.3.1.-, 4.2.1.-). Catalysed by 3-hydroxyacyl-[acyl-carrier-protein] dehydratase: fabZ.
  (2E)-Octadecenoyl-[acp] <=> Octadecanoyl-[acyl-carrier protein]. (2E)-Octadecenoyl-[acp] + NADH + H+ <=> Octadecanoyl-[acyl-carrier protein] + NAD+ (R07765, EC 1.3.1.9). Catalysed by enoyl-[acyl-carrier protein] reductase I: AMOR_11920.
  Long-chain fatty acid => Long-chain acyl-CoA. ATP + Long-chain fatty acid + CoA <=> AMP + Diphosphate + Long-chain acyl-CoA (R00390, EC 6.2.1.3). Catalysed by long-chain-fatty-acid---CoA ligase: AMOR_04950, AMOR_05620, AMOR_20570, AMOR_36480, AMOR_46350.

[Other genes on the map]
  acpP (AMOR_48690): acyl carrier protein [K02078]

Name of this pathway: Fatty acid biosynthesis - Anaeromyxobacter oryzae
KEGG pathway aory00061
Class: Metabolism > Lipid metabolism

[Modules complete in this genome]
  beta-Oxidation, acyl-CoA synthesis (M00086)
  Fatty acid biosynthesis, initiation (M00082)
  Fatty acid biosynthesis, elongation (M00083)
